Pathway: C5-Branched dibasic acid metabolism - Sphingorhabdus lutea
KEGG pathway sphl00660
Organism: Sphingorhabdus lutea (Prokaryotes > Bacteria > Alphaproteobacteria > Sphingorhabdus)
Genes are placed on KEGG's reference pathway by orthology. The organism may not use every step.
Class: Metabolism > Carbohydrate metabolism

[Isoleucine biosynthesis, pyruvate => 2-oxobutanoate (module M00535, partly present)]
1) Pyruvate => (R)-2-Methylmalate. Reaction R07399. No gene is listed for this step.
2) (R)-2-Methylmalate <=> 2-Methylmaleate. (R)-2-Methylmalate <=> 2-Methylmaleate + H2O (R03896, EC 4.2.1.35). Catalysed by 3-isopropylmalate/(R)-2-methylmalate dehydratase large subunit: LPB140_01125, LPB140_02980; 3-isopropylmalate/(R)-2-methylmalate dehydratase small subunit: LPB140_01130, LPB140_02970.
3) 2-Methylmaleate <=> D-erythro-3-Methylmalate. 2-Methylmaleate + H2O <=> D-erythro-3-Methylmalate (R03898, EC 4.2.1.35). Catalysed by 3-isopropylmalate/(R)-2-methylmalate dehydratase large subunit: LPB140_01125, LPB140_02980; 3-isopropylmalate/(R)-2-methylmalate dehydratase small subunit: LPB140_01130, LPB140_02970.
4) D-erythro-3-Methylmalate <=> 2-Oxobutanoate. 2-Oxobutanoate + CO2 + NADH + H+ <=> D-erythro-3-Methylmalate + NAD+ (R00994, EC 1.1.1.85). Catalysed by 3-isopropylmalate dehydrogenase: LPB140_06835.

[Further reactions]
- Pyruvate => (S)-2-Acetolactate. (S)-2-Acetolactate + CO2 <=> 2 Pyruvate (R00226, EC 2.2.1.6). Catalysed by acetolactate synthase I/II/III large subunit: LPB140_09065; acetolactate synthase I/III small subunit: LPB140_09070.
- Itaconate <=> Itaconyl-CoA. ATP + Itaconate + CoA <=> ADP + Orthophosphate + Itaconyl-CoA (R02404, EC 6.2.1.5). Catalysed by succinyl-CoA synthetase alpha subunit: LPB140_02930; succinyl-CoA synthetase beta subunit: LPB140_01985.
- (3S)-Citramalyl-CoA <=> Pyruvate. (3S)-Citramalyl-CoA <=> Acetyl-CoA + Pyruvate (R00237, EC 4.1.3.25). Catalysed by (S)-citramalyl-CoA lyase: LPB140_01055.
- (3S)-Citramalyl-CoA <=> Itaconyl-CoA. (3S)-Citramalyl-CoA <=> Itaconyl-CoA + H2O (R02491, EC 4.2.1.56). Catalysed by itaconyl-CoA hydratase: LPB140_01050.
